Arginine and proline metabolism in Pasteurella dagmatis
Subsystem of 754.3 (emmamglass/PATHGENN), a genome-scale metabolic model of Pasteurella dagmatis. It holds 28 reactions and 24 genes.
The model file names no subsystems; reactions are grouped by the subsystem or pathway that their identifiers have in BiGG, VMH, KEGG or MetaCyc, so a group may be only a fragment of its pathway.
Gene identifiers with a prefix, such as aan:D7S_01994, appear to be sequence matches in KEGG and can belong to other species.

reaction | equation | compartment | EC | gene rule | PMID
1-pyrroline-5-carboxylate reductase | L-Proline + NADP ⇌ 1-Pyrroline-5-carboxylate + NADPH + 2 H+ | cytosol | 1.5.1.2 | aan:D7S_01994 or pdag:4362423_00391 or aka:TKWG_11425 | -
1-pyrroline-5-carboxylate reductase | NAD + L-Proline ⇌ NADH + 2 H+ + 1-Pyrroline-5-carboxylate | cytosol | 1.5.1.2 | aan:D7S_01994 or pdag:4362423_00391 or aka:TKWG_11425 | -
HPROa | trans-4-Hydroxy-L-proline + NAD ⇌ 3-Hydroxy-L-1-pyrroline-5-carboxylate + NADH + 2 H+ | cytosol | 1.5.1.2 | aan:D7S_01994 or pdag:4362423_00391 or aka:TKWG_11425 | -
L-hydroxyproline dehydrogenase (NADP) | NADP + trans-4-Hydroxy-L-proline ⇌ NADPH + 2 H+ + 3-Hydroxy-L-1-pyrroline-5-carboxylate | cytosol | 1.5.1.2 | aan:D7S_01994 or pdag:4362423_00391 or aka:TKWG_11425 | -
rxn05124 | gamma-L-Glutamylputrescine + H2O + O2 → gamma-glutamyl-gamma-butyraldehyde + NH3 + H2O2 | cytosol | 1.4.3.-, 1.4.3.M3 | pdag:4362423_01905 | -
N-acetyl-L-citrulline amidohydrolase | N-Acetyl-L-citrulline + H2O ⇌ Acetate + Citrulline | cytosol | 3.5.1.16 | pdag:4362423_00184 | -
2-N-acetyl-L-ornithine amidohydrolase | N-Acetylornithine + H2O ⇌ Acetate + Ornithine | cytosol | 3.5.1.14, 3.5.1.16 | pdag:4362423_00184 | -
Carbamoyl-phosphate:L-ornithine carbamoyltransferase | Ornithine + Carbamoylphosphate → Citrulline + Phosphate + H+ | cytosol | 2.1.3.3 | pdag:4362423_00476 | -
Ornithine Decarboxylase | Ornithine + H+ → Putrescine + CO2 | cytosol | 4.1.1.17 | nsh:GXM_10276 | -
Acetyl-Coa:Putrescine N-Acetyltransferase | Acetyl-CoA + Putrescine → N-Acetylputrescine + CoA + H+ | cytosol | 2.3.1.57 | kol:Kole_1186 | -
Carboxyspermidine:Nadp+ Oxidoreductase | NADPH + H+ + Putrescine + L-Aspartate4-semialdehyde ⇌ (2S)-2-amino-5-[(3-aminopropyl)amino]pentanoate + H2O + NADP | cytosol | 1.5.1.-, 1.5.1.43 | pgb:H744_2c1553 | -
carboxyspermidine carboxy-lyase (spermidine-forming) | (2S)-2-amino-5-[(3-aminopropyl)amino]pentanoate + H+ → Spermidine + CO2 | cytosol | 4.1.1.-, 4.1.1.96 | pdag:4362423_00506 | -
4-Guanidinobutanamide amidohydrolase | 4-Guanidinobutanamide + H2O → 4-Guanidinobutanoate + NH3 | cytosol | 3.5.1.4 | lagg:B0E33_10030 | -
ARGDC | L-Arginine + H+ ⇌ Agmatine + CO2 | cytosol | 4.1.1.19 | pdag:4362423_01906 | -
Agmatinase | H2O + Agmatine → Urea + Putrescine | cytosol | 3.5.3.11 | pdag:4362423_01907 | -
L-erythro-4-Hydroxyglutamate:NAD+ oxidoreductase | 4-Hydroxy-L-glutamate + NADH + 2 H+ ⇌ L-4-Hydroxyglutamatesemialdehyde + H2O + NAD | cytosol | 1.5.1.12, 1.5.99.8 | pdag:4362423_00799 | -
L-erythro-4-Hydroxyglutamate:2-oxoglutarate aminotransferase | (2S,4R)-2-amino-4-hydroxypentanedioate + 2-Oxoglutarate ⇌ (2R)-2-hydroxy-4-oxopentanedioate + L-Glutamate | cytosol | 2.6.1.1, 2.6.1.23 | pdag:4362423_00759 | -
ATP-L-glutamate 5-phosphotransferase | ATP + L-Glutamate ⇌ ADP + L-Glutamyl 5-phosphate | cytosol | 2.7.2.11 | pdag:4362423_00054 | -
Glutamate-5-Semialdehyde Dehydrogenase, Glyoxysome | L-Glutamyl 5-phosphate + NADPH + H+ → L-Glutamate5-semialdehyde + NADP + Phosphate | cytosol | 1.2.1.41 | pdag:4362423_01291 | -
L-Glutamate 5-semialdehyde:NAD+ oxidoreductase | H2O + NAD + L-Glutamate5-semialdehyde ⇌ NADH + L-Glutamate + 2 H+ | cytosol | 1.2.1.88, 1.5.1.12 | pdag:4362423_00799 | -
2-N-acetyl-L-ornithine:2-oxoglutarate 5-aminotransferase | 2-Oxoglutarate + N-Acetylornithine ⇌ L-Glutamate + 2-Acetamido-5-oxopentanoate | cytosol | 2.6.1.11 | pdag:4362423_00212 | -
Amino-Acid N-Acetyltransferase | Acetyl-CoA + L-Glutamate → N-Acetyl-L-glutamate + CoA + H+ | cytosol | 2.3.1.1 | pdag:4362423_01118 or moc:BB934_14860 | -
ACETYLGLUTKIN-RXN | ATP + N-Acetyl-L-glutamate ⇌ ADP + n-acetylglutamyl-phosphate | cytosol | 2.7.2.8 | pdag:4362423_00182 | -
N-Acetyl-G-Glutamyl-Phosphate Reductase, Irreversible, Mitochondrial | n-acetylglutamyl-phosphate + NADPH + H+ ⇌ 2-Acetamido-5-oxopentanoate + NADP + Phosphate | cytosol | 1.2.1.38 | pdag:4362423_00183 | -
Urea-1-carboxylate amidohydrolase | Allophanate + H2O + 3 H+ → 2 CO2 + 2 NH3 | cytosol | 3.5.1.54 | ndp:E2C04_14660 | -
Carboxynorspermidine:Nadp+ Oxidoreductase | 1,3-Propanediamine + NADPH + H+ + L-Aspartate4-semialdehyde ⇌ (2S)-2-amino-4-[(3-aminopropyl)amino]butanoate + H2O + NADP | cytosol | 1.5.1.-, 1.5.1.43 | pgb:H744_2c1553 | -
carboxynorspermidine carboxy-lyase (norspermidine-forming) | (2S)-2-amino-4-[(3-aminopropyl)amino]butanoate + H+ → Bis(3-aminopropyl)amine + CO2 | cytosol | 4.1.1.-, 4.1.1.96 | pdag:4362423_00506 | -
Creatinine iminohydrolase | Creatinine + H2O + H+ ⇌ N-Methylhydantoin + NH3 | cytosol | 3.5.4.1, 3.5.4.21 | bbay:A4V04_06110 | -